Organism: Lolium perenne
Source: MapMan bin assignment (PLAZA 5.0)

Genes assigned to this bin (1):
- V3.Lp_chr6_0G7822

MapMan bin: Protein translocation > peroxisome > importomer translocation system > cargo-receptor system > component Pex7
Identifier: 23.4.1.1.2
Parent bin: Protein translocation > peroxisome > importomer translocation system > cargo-receptor system
